Trehalose biosynthesis in Nocardia pseudobrasiliensis

Class: Glycan biosynthesis. Proteins placed by automatic annotation (unreviewed entries).

Other members. Genes: DFR76_106236 (A0A370I3R8)
